Anaplerotic Reactions in Mycobacterium chubuense NBB4
Subsystem of EMBL GEMs Mycobacterium chubuense NBB4, a genome-scale metabolic model of Mycobacterium chubuense NBB4. It holds 8 reactions and 7 genes.
The model file names no subsystems; reactions are grouped by the subsystem or pathway that their identifiers have in BiGG, VMH, KEGG or MetaCyc, so a group may be only a fragment of its pathway.

- Isocitrate → Glyoxylate + Succinate in the cytosol. Isocitrate lyase (EC 4.1.3.1), encoded by WP_014813889.1.
- Acetyl-CoA + Glyoxylate + H2O → CoA + H+ + L-Malate in the cytosol. Malate synthase (EC 2.3.3.9), encoded by WP_014816024.1.
- L-Malate + NAD+ → CO2 + NADH + Pyruvate in the cytosol. Malic enzyme (NAD) (EC 1.1.1.39), encoded by WP_051053622.1.
- L-Malate + NADP+ → CO2 + NADPH + Pyruvate in the cytosol. Malic enzyme (NADP) (EC 1.1.1.40), encoded by WP_051053622.1.
- H2O + Diphosphate → H+ + 2 Phosphate in the cytosol. Inorganic diphosphatase (EC 3.6.1.1), encoded by WP_014813917.1 or WP_014817900.1.
- H2O + Inorganic triphosphate → H+ + Phosphate + Diphosphate in the cytosol. Inorganic triphosphatase (EC 3.6.1.25), encoded by WP_014813917.1.
- CO2 + H2O + Phosphoenolpyruvate → H+ + Oxaloacetate + Phosphate in the cytosol. Phosphoenolpyruvate carboxylase (EC 4.1.1.31), encoded by WP_014815686.1.
- ATP + Oxaloacetate → ADP + CO2 + Phosphoenolpyruvate in the cytosol. Phosphoenolpyruvate carboxykinase (EC 4.1.1.49), encoded by WP_014813508.1.